AGORA2 Vibrio fluvialis PG41: Cell wall biosynthesis
Organism: Vibrio fluvialis PG41
48 reactions and 25 genes.

reaction | equation | compartment | EC | gene rule | PMID
CDPEAS: R07384 | CMP + 2 H+ + Plasmenylethanolamine <-> 1-Alkenyl-2-acylglycerol + CDP-ethanolamine(1-) | cytosol | - | g.210314.CDS.2476 | -
ETHAAL: Ethanolamine ammonia-lyase | Ethanolamine -> Acetaldehyde + Ammonium | cytosol | 4.3.1.7 | ((g.210314.CDS.1984)) or ((g.210314.CDS.1947)) or ((g.210314.CDS.2802)) | -
ETHAP: Ethanolamine phosphorylase | Ethanolamine + phosphate -> (2-Aminoethyl)phosphonate + Hydrogen peroxide | cytosol | 4.99.1.- | g.210314.CDS.626 | -
GLNSP1: glutamine synthetase (uaaAgld) | ATP + Ammonium + Undecaprenyl-diphospho-N-acetylmuramoyl-(N-acetylglucosamine)-L-alanyl-D-glutamyl-L-lysyl-D-alanyl-D-alanine -> ADP + H+ + phosphate + Undecaprenyl-diphospho-N-acetylmuramoyl-(N-acetylglucosamine)-L-alanyl-D-glutaminyl-L-lysyl-D-alanyl-D-alanine | cytosol | 6.3.1.2 | g.210314.CDS.1837 | -
HDG3PACT: Hexadecanoyl(palmitoyl)-glycerol-3-phosphate O-acyltransferase | Glycerol 3-phosphate + fa6coa,Iso-C16:0 CoA Isohexadecanoyl-CoA <-> 1-hexadecanoyl-sn-glycerol 3-phosphate + CoA | cytosol | - | ((g.210314.CDS.4803)) or ((g.210314.CDS.2433) and (g.210314.CDS.2385)) | -
PGAMT: phosphoglucosamine mutase | D-Glucosamine 1-phosphate <-> D-Glucosamine 6-phosphate | cytosol | 5.4.2.10 | g.210314.CDS.4598 | -
PGPGT: Polyglycerol-phosphate alpha-glucosyltransferase | Prenol-45n teichoic acid + 45 UDPglucose <-> 45 H+ + Prenol-45n teichoic acid-glucose substituted + 45 UDP | cytosol | - | g.210314.CDS.4628 | -
TECAGE: Teichoic acid glucose substituted export | Peptidoglycan polymer (n-1 subunits) + Prenol-45n teichoic acid-glucose substituted <-> glycerol teichoic acid (n=45), linked, glucose substituted + Undecaprenyl phosphate | cytosol | - | g.210314.CDS.4536 | -
ACGAMT: UDP-N-acetylglucosamine:undecaprenylphosphate N-acetylglucosamine -1-phosphate transferase | UDP-N-acetyl-alpha-D-glucosamine(2-) + Undecaprenyl phosphate -> UMP + Undecaprenyl diphospho N-acetyl-glucosamine | cytosol | 2.7.8.33 | g.210314.CDS.58 | -
TEICH45: teichuronic acid n=45 unlinked GalNAc-GlcA repeated | 45 UDP-N-acetyl-D-galactosamine(2-) + 45 UDP-D-glucuronate <-> 45 H+ + teichuronic acid (GlcA + GalNac, 45 repeating unit) + 45 UDP + 45 UMP | cytosol | - | g.210314.CDS.135 | -
PAPPT2: phospho-N-acetylmuramoyl-pentapeptide-transferase (gamma-glutamate) | UDP-N-acetylmuramoyl-L-alanyl-gamma-D-glutamyl-L-lysyl-D-alanyl-D-alanine + Undecaprenyl phosphate -> Undecaprenyl-diphospho-N-acetylmuramoyl-L-alanyl-gamma-D-glutamyl-L-lysyl-D-alanyl-D-alanine + UMP | cytosol | 2.7.8.13 | g.210314.CDS.2476 | -
UAGPT2: UDP-N-acetylglucosamine-N-acetylmuramyl-(pentapeptide)pyrophosphoryl-undecaprenol N-acetylglucosamine transferase | Undecaprenyl-diphospho-N-acetylmuramoyl-L-alanyl-gamma-D-glutamyl-L-lysyl-D-alanyl-D-alanine + UDP-N-acetyl-alpha-D-glucosamine(2-) -> H+ + Undecaprenyl-diphospho-N-acetylmuramoyl-(N-acetylglucosamine)-L-alanyl-gamma-D-glutamyl-L-lysyl-D-alanyl-D-alanine + UDP | cytosol | 2.4.1.227 | g.210314.CDS.2108 | -
GLNSP2: glutamine synthetase (uaaGgla) | ATP + Ammonium + Undecaprenyl-diphospho-N-acetylmuramoyl-(N-acetylglucosamine)-L-alanyl-gamma-D-glutamyl-L-lysyl-D-alanyl-D-alanine -> ADP + H+ + phosphate + Undecaprenyl-diphospho-N-acetylmuramoyl-(N-acetylglucosamine)-L-alanyl-D-isoglutaminyl-L-lysyl-D-alanyl-D-alanine | cytosol | 6.3.1.2 | g.210314.CDS.1837 | -
PAPPT3: phospho-N-acetylmuramoyl-pentapeptide-transferase (meso-2,6-diaminopimelate) | Undecaprenyl phosphate + UDP-N-acetylmuramoyl-L-alanyl-D-glutamyl-meso-2,6-diaminopimeloyl-D-alanyl-D-alanine -> Undecaprenyl-diphospho-N-acetylmuramoyl-L-alanyl-D-glutamyl-meso-2,6-diaminopimeloyl-D-alanyl-D-alanine + UMP | cytosol | 2.7.8.13 | g.210314.CDS.2476 | -
UAGPT3: UDP-N-acetylglucosamine-N-acetylmuramyl-(pentapeptide)pyrophosphoryl-undecaprenol N-acetylglucosamine transferase | UDP-N-acetyl-alpha-D-glucosamine(2-) + Undecaprenyl-diphospho-N-acetylmuramoyl-L-alanyl-D-glutamyl-meso-2,6-diaminopimeloyl-D-alanyl-D-alanine -> H+ + Undecaprenyl-diphospho-N-acetylmuramoyl-(N-acetylglucosamine)-L-ala-D-glu-meso-2,6-diaminopimeloyl-D-ala-D-ala + UDP | cytosol | 2.4.1.227 | g.210314.CDS.2108 | -
GLNSP3: glutamine synthetase (uaagmda) | ATP + Ammonium + Undecaprenyl-diphospho-N-acetylmuramoyl-(N-acetylglucosamine)-L-ala-D-glu-meso-2,6-diaminopimeloyl-D-ala-D-ala -> ADP + H+ + phosphate + Undecaprenyl-diphospho-N-acetylmuramoyl-(N-acetylglucosamine)-L-alanyl-D-glutaminyl-meso-2,6-diaminopimeloyl-D-alanyl-D-alanine | cytosol | 6.3.1.2 | g.210314.CDS.1837 | -
PEPGLY: Peptidoglycan subunit synthesis | Peptidoglycan polymer (n-1 subunits) + H+ + Undecaprenyl-diphospho-N-acetylmuramoyl-(N-acetylglucosamine)-L-ala-D-glu-meso-2,6-diaminopimeloyl-D-ala-D-ala -> Peptidoglycan polymer (n subunits) + CO2 + Undecaprenyl diphosphate | cytosol | - | g.210314.CDS.4147 or g.210314.CDS.1234 | -
UDCPDP: undecaprenyl-diphosphatase | H2O + Undecaprenyl diphosphate -> H+ + phosphate + Undecaprenyl phosphate | cytosol | 3.6.1.27 | g.210314.CDS.2333 | -
TECAAE: Teichoic acid D-alanine substituted export | Peptidoglycan polymer (n-1 subunits) + Prenol-45n teichoic acid-alanine substituted <-> glycerol teichoic acid (n=45), linked, D-ala substituted + Undecaprenyl phosphate | cytosol | - | g.210314.CDS.4536 | -
TECAUE: Teichoic acid unsubstituted export | Peptidoglycan polymer (n-1 subunits) + Prenol-45n teichoic acid <-> glycerol teichoic acid (n=45), linked, unsubstituted + Undecaprenyl phosphate | cytosol | - | g.210314.CDS.4536 | -
SGAT: Stearoyl-glycerol-3-phosphate O-acyltransferase | Glycerol 3-phosphate + Stearoyl-CoA (n-C18:0CoA) -> 1-octadecanoyl-sn-glycerol 3-phosphate + CoA | cytosol | - | ((g.210314.CDS.4803)) or ((g.210314.CDS.2433) and (g.210314.CDS.2385)) | -
TDG3PACT: Tetradecanoyl-CoA(myristoyl)-glycerol-3-phosphate O-acyltransferase | Glycerol 3-phosphate + Tetradecanoyl-CoA (n-C14:0CoA) <-> 1-tetradecanoyl-sn-glycerol 3-phosphate + CoA | cytosol | - | ((g.210314.CDS.4803)) or ((g.210314.CDS.2385) and (g.210314.CDS.2433)) | -
TDPDRE: DTDP-4-Dehydrorhamnose 3, 5-Epimerase | dTDP-4-dehydro-6-deoxy-alpha-D-glucose(2-) -> dTDP-4-dehydro-6-deoxy-L-mannose(2-) | cytosol | 5.1.3.13 | g.210314.CDS.484 or g.210314.CDS.4577 | -
TECA2S140: Myristoyl-lipoteichoic acid synthesis n=24 linked glucose substituted | Myristoyllipoteichoic acid (n=24), linked, unsubstituted + 24 UDPglucose <-> 24 H+ + Myristoyllipoteichoic acid (n=24), linked, glucose substituted + 24 UDP | cytosol | - | g.210314.CDS.4628 | -
TECA2S160: Palmitoyl-lipoteichoic acid synthesis n=24 linked glucose substituted | Palmitoyllipoteichoic acid (n=24), linked, unsubstituted + 24 UDPglucose <-> 24 H+ + Palmitoyllipoteichoic acid (n=24), linked, glucose substituted + 24 UDP | cytosol | - | g.210314.CDS.4628 | -
TECA2S180: Stearoyl-lipoteichoic acsd synthesis n=24 linked glucose substituted | Stearoyllipoteichoic acid (n=24), linked, unsubstituted + 24 UDPglucose <-> 24 H+ + Stearoyllipoteichoic acid (n=24), linked, glucose substituted + 24 UDP | cytosol | - | g.210314.CDS.4628 | -
TECA2SAI15: Anteisopentadecanoyl-lipoteichoic acid synthesis n=24 linked glucose substituted | Anteisopentadecanoyllipoteichoic acid (n=24), linked, unsubstituted + 24 UDPglucose <-> Anteisopentadecanoyllipoteichoic acid (n=24), linked, glucose substituted + 24 H+ + 24 UDP | cytosol | - | g.210314.CDS.4628 | -
TECA2SAI17: Anteisoheptadecanoyl-lipoteichoic acid synthesis n=24 linked glucose substituted | Anteisoheptadecanoyllipoteichoic acid (n=24), linked, unsubstituted + 24 UDPglucose <-> Anteisoheptadecanoyllipoteichoic acid (n=24), linked, glucose substituted + 24 H+ + 24 UDP | cytosol | - | g.210314.CDS.4628 | -
TECA2SI14: Isotetradecanoyl-lipoteichoic acid synthesis n=24 linked glucose substituted | Isotetradecanoyllipoteichoic acid (n=24), linked, unsubstituted + 24 UDPglucose <-> 24 H+ + Isotetradecanoyllipoteichoic acid (n=24), linked, glucose substituted + 24 UDP | cytosol | - | g.210314.CDS.4628 | -
TECA2SI15: Isopentadecanoyl-lipoteichoic acid synthesis n=24 linked glucose substituted | Isopentadecanoyllipoteichoic acid (n=24), linked, unsubstituted + 24 UDPglucose <-> 24 H+ + Isopentadecanoyllipoteichoic acid (n=24), linked, glucose substituted + 24 UDP | cytosol | - | g.210314.CDS.4628 | -
TECA2SI16: Isohexadecanoyl-lipoteichoic acid synthesis n=24 linked glucose substituted | Isohexadecanoyllipoteichoic acid (n=24), linked, unsubstituted + 24 UDPglucose <-> 24 H+ + Isohexadecanoyllipoteichoic acid (n=24), linked, glucose substituted + 24 UDP | cytosol | - | g.210314.CDS.4628 | -
TECA2SI17: Isoheptadecanoyl-lipoteichoic acid synthesis n=24 linked glucose substituted | Isoheptadecanoyllipoteichoic acid (n=24), linked, unsubstituted + 24 UDPglucose <-> 24 H+ + Isoheptadecanoyllipoteichoic acid (n=24), linked, glucose substituted + 24 UDP | cytosol | - | g.210314.CDS.4628 | -
TECA5S140: myristoyl-lipoteichoic acid synthesis (n=24), linked, N-acetylglucosamine substituted | Myristoyllipoteichoic acid (n=24), linked, unsubstituted + 24 UDP-N-acetyl-alpha-D-glucosamine(2-) <-> 24 H+ + Myristoyllipoteichoic acid (n=24), linked, N-acetyl-D-glucosamine + 24 UDP | cytosol | 2.7.8.- | g.210314.CDS.58 | -
TECA5S160: palmitoyl-lipoteichoic acid synthesis (n=24), linked, N-acetylglucosamine substituted | Palmitoyllipoteichoic acid (n=24), linked, unsubstituted + 24 UDP-N-acetyl-alpha-D-glucosamine(2-) <-> 24 H+ + Palmitoyllipoteichoic acid (n=24), linked, N-acetyl-D-glucosamine + 24 UDP | cytosol | 2.7.8.- | g.210314.CDS.58 | -
TECA5S180: stearoyl-lipoteichoic acid synthesis (n=24), linked, N-acetylglucosamine substituted | Stearoyllipoteichoic acid (n=24), linked, unsubstituted + 24 UDP-N-acetyl-alpha-D-glucosamine(2-) <-> 24 H+ + Stearoyllipoteichoic acid (n=24), linked, N-acetyl-D-glucosamine + 24 UDP | cytosol | 2.7.8.- | g.210314.CDS.58 | -
TECA5SAI15: anteisopentadecanoyl-lipoteichoic acid synthesis (n=24), linked, N-acetylglucosamine substituted | Anteisopentadecanoyllipoteichoic acid (n=24), linked, unsubstituted + 24 UDP-N-acetyl-alpha-D-glucosamine(2-) <-> Anteisopentadecanoyllipoteichoic acid (n=24), linked, N-acetyl-D-glucosamine + 24 H+ + 24 UDP | cytosol | 2.7.8.- | g.210314.CDS.58 | -
TECA5SAI17: anteisoheptadecanoyl-lipoteichoic acid synthesis (n=24), linked, N-acetylglucosamine substituted | Anteisoheptadecanoyllipoteichoic acid (n=24), linked, unsubstituted + 24 UDP-N-acetyl-alpha-D-glucosamine(2-) <-> Anteisoheptadecanoyllipoteichoic acid (n=24), linked, N-acetyl-D-glucosamine + 24 H+ + 24 UDP | cytosol | 2.7.8.- | g.210314.CDS.58 | -
TECA5SI14: isotetradecanoyl-lipoteichoic acid synthesis (n=24), linked, N-acetylglucosamine substituted | Isotetradecanoyllipoteichoic acid (n=24), linked, unsubstituted + 24 UDP-N-acetyl-alpha-D-glucosamine(2-) <-> 24 H+ + Isotetradecanoyllipoteichoic acid (n=24), linked, N-acetyl-D-glucosamine + 24 UDP | cytosol | 2.7.8.- | g.210314.CDS.58 | -
TECA5SI15: isopentadecanoyl-lipoteichoic acid synthesis (n=24), linked, N-acetylglucosamine substituted | Isopentadecanoyllipoteichoic acid (n=24), linked, unsubstituted + 24 UDP-N-acetyl-alpha-D-glucosamine(2-) <-> 24 H+ + Isopentadecanoyllipoteichoic acid (n=24), linked, N-acetyl-D-glucosamine + 24 UDP | cytosol | 2.7.8.- | g.210314.CDS.58 | -
TECA5SI16: isohexadecanoyl-lipoteichoic acid synthesis (n=24), linked, N-acetylglucosamine substituted | Isohexadecanoyllipoteichoic acid (n=24), linked, unsubstituted + 24 UDP-N-acetyl-alpha-D-glucosamine(2-) <-> 24 H+ + Isohexadecanoyllipoteichoic acid (n=24), linked, N-acetyl-D-glucosamine + 24 UDP | cytosol | 2.7.8.- | g.210314.CDS.58 | -
TECA5SI17: isoheptadecanoyl-lipoteichoic acid synthesis (n=24), linked, N-acetylglucosamine substituted | Isoheptadecanoyllipoteichoic acid (n=24), linked, unsubstituted + 24 UDP-N-acetyl-alpha-D-glucosamine(2-) <-> 24 H+ + Isoheptadecanoyllipoteichoic acid (n=24), linked, N-acetyl-D-glucosamine + 24 UDP | cytosol | 2.7.8.- | g.210314.CDS.58 | -
UAPGR: UDP-N-acetylenolpyruvoylglucosamine reductase | H+ + NADPH + UDP-N-acetyl-3-O-(1-carboxyvinyl)-D-glucosamine -> NADP+ + UDP-N-acetylmuramate | cytosol | 1.1.1.158 | - | -
UAMAS: UDP-N-acetylmuramoyl-L-alanine synthetase | L-alanine + ATP + UDP-N-acetylmuramate -> ADP + H+ + phosphate + UDP-N-acetylmuramoyl-L-alanine | cytosol | 6.3.2.8 | g.210314.CDS.2163 | -
UAMAGS: UDP-N-acetylmuramoyl-L-alanyl-D-glutamate synthetase | ATP + D-Glutamate + UDP-N-acetylmuramoyl-L-alanine -> ADP + H+ + phosphate + UDP-N-acetylmuramoyl-L-alanyl-D-glutamate | cytosol | 6.3.2.9 | g.210314.CDS.2025 | -
UAAGDS: UDP-N-acetylmuramoyl-L-alanyl-D-glutamyl-meso-2,6-diaminopimelate synthetase | meso-2,6-Diaminoheptanedioate + ATP + UDP-N-acetylmuramoyl-L-alanyl-D-glutamate -> ADP + H+ + phosphate + UDP-N-acetylmuramoyl-L-alanyl-D-gamma-glutamyl-meso-2,6-diaminopimelate | cytosol | 6.3.2.13 | g.210314.CDS.2322 | -
UGMDDS: UDP-N-acetylmuramoyl-L-alanyl-D-glutamyl-meso-2,6-diaminopimeloyl-D-alanyl-D-alanine synthetase | D-Alanyl-D-alanine + ATP + UDP-N-acetylmuramoyl-L-alanyl-D-gamma-glutamyl-meso-2,6-diaminopimelate -> ADP + H+ + phosphate + UDP-N-acetylmuramoyl-L-alanyl-D-glutamyl-meso-2,6-diaminopimeloyl-D-alanyl-D-alanine | cytosol | 6.3.2.15 | g.210314.CDS.2252 | -
UDCPDPS: Undecaprenyl diphosphate synthase | Farnesyl diphosphate + 8 Isopentenyl diphosphate -> 8 Diphosphate + Undecaprenyl diphosphate | cytosol | 2.5.1.31 | - | -
URFGTT | 2-Octaprenyl-6-methoxy-1,4-benzoquinone + S-Adenosyl-L-methionine -> 2-Octaprenyl-3-methyl-6-methoxy-1,4-benzoquinone + S-Adenosyl-L-homocysteine + H+ | cytosol | 2.1.1.- | g.210314.CDS.4400 | -